# Protein modification > phosphorylation > TKL protein kinase superfamily > receptor-like protein kinase (RLCK-VI)

Organism: Capsicum annuum
Source: MapMan bin assignment (PLAZA 5.0)

Genes assigned to this bin (14):
- CAN.G1067.6
- CAN.G410.41
- CAN.G584.27
- CAN.G1172.6
- CAN.G1682.7
- CAN.G238.4
- CAN.G1344.23
- CAN.G1157.2
- CAN.G405.12
- CAN.G588.76
- CAN.G256.3
- CAN.G525.19
- CAN.G134.234
- CAN.G1061.45

Identifier: 18.4.1.36
Parent bin: Protein modification > phosphorylation > TKL protein kinase superfamily
